Organism: Triticum turgidum
Source: MapMan bin assignment (PLAZA 5.0)

Genes assigned to this bin (2):
- TRITD2Bv1G176550
- TRITD2Av1G212440

MapMan bin: Protein homeostasis > autophagy > phagophore expansion > ATG12-ATG5-ATG16 conjugation system > ATG12-conjugation E2 protein (ATG10)
Identifier: 19.3.3.3.4
Parent bin: Protein homeostasis > autophagy > phagophore expansion > ATG12-ATG5-ATG16 conjugation system
